Lipid metabolism > fatty acid metabolism > fatty acid degradation > glyoxylate cycle > aconitase
Arabidopsis thaliana, MapMan bin assignment (MapMan store resource 532)

Identifier: 5.1.9.6.2
Parent bin: Lipid metabolism > fatty acid metabolism > fatty acid degradation > glyoxylate cycle

Genes assigned to this bin (3):
- ACO3 (aconitase 3)
- ACO2
- ACO1
